Inositol phosphate metabolism - Brucella canis ATCC 23365
KEGG pathway bcs00562
Organism: Brucella canis ATCC 23365 (Prokaryotes > Bacteria > Alphaproteobacteria > Brucella)
Derived from the reference map by orthology, which does not show that the pathway is active here.
Class: Metabolism > Carbohydrate metabolism

[Reactions]
* 1D-myo-Inositol 3-phosphate => myo-Inositol. 1D-myo-Inositol 3-phosphate + H2O <=> myo-Inositol + Orthophosphate (R01187, EC 3.1.3.25). Catalysed by myo-inositol-1(or 4)-monophosphatase: BCAN_A1749, BCAN_B0213, BCAN_B0723.
* Inositol 1-phosphate => myo-Inositol. Inositol 1-phosphate + H2O <=> myo-Inositol + Orthophosphate (R01185, EC 3.1.3.25). Catalysed by myo-inositol-1(or 4)-monophosphatase: BCAN_A1749, BCAN_B0213, BCAN_B0723.
* myo-Inositol <=> 2,4,6/3,5-Pentahydroxycyclohexanone. myo-Inositol + NAD+ <=> 2,4,6/3,5-Pentahydroxycyclohexanone + NADH + H+ (R01183, EC 1.1.1.18). Catalysed by myo-inositol 2-dehydrogenase / D-chiro-inositol 1-dehydrogenase: mocA (BCAN_B0716).
* 2,4,6/3,5-Pentahydroxycyclohexanone <=> 3D-3,5/4-Trihydroxycyclohexane-1,2-dione. 2,4,6/3,5-Pentahydroxycyclohexanone <=> 3D-3,5/4-Trihydroxycyclohexane-1,2-dione + H2O (R02782, EC 4.2.1.44). Catalysed by inosose dehydratase: mocC (BCAN_B0721).
* 3D-3,5/4-Trihydroxycyclohexane-1,2-dione => 5-Deoxy-D-glucuronate. 3D-3,5/4-Trihydroxycyclohexane-1,2-dione + H2O <=> 5-Deoxy-D-glucuronate (R08603, EC 3.7.1.22). Catalysed by 3D-(3,5/4)-trihydroxycyclohexane-1,2-dione acylhydrolase (decyclizing): BCAN_B0720.
* 5-Deoxy-D-glucuronate <=> 2-Deoxy-5-keto-D-gluconic acid (R08503, EC 5.3.1.30). Catalysed by 5-deoxy-glucuronate isomerase: BCAN_B0722.
* 3-Oxopropanoate => Acetyl-CoA. 3-Oxopropanoate + CoA + NAD+ <=> Acetyl-CoA + CO2 + NADH + H+ (R00705, EC 1.2.1.18, 1.2.1.27). Catalysed by malonate-semialdehyde dehydrogenase (acetylating) / methylmalonate-semialdehyde dehydrogenase: mmsA (BCAN_A1869).
* 3-Oxopropanoate => Acetyl-CoA. 3-Oxopropanoate + CoA + NADP+ <=> Acetyl-CoA + CO2 + NADPH + H+ (R00706, EC 1.2.1.18). Catalysed by malonate-semialdehyde dehydrogenase (acetylating) / methylmalonate-semialdehyde dehydrogenase: mmsA.
* Glycerone phosphate => D-Glyceraldehyde 3-phosphate. D-Glyceraldehyde 3-phosphate <=> Glycerone phosphate (R01015, EC 5.3.1.1). Catalysed by triosephosphate isomerase (TIM): tpiA (BCAN_A1157).
* myo-Inositol 4-phosphate => myo-Inositol. myo-Inositol 4-phosphate + H2O <=> myo-Inositol + Orthophosphate (R01186, EC 3.1.3.25). Catalysed by myo-inositol-1(or 4)-monophosphatase: BCAN_A1749, BCAN_B0213, BCAN_B0723.
* 1D-chiro-Inositol <=> 1-Keto-D-chiro-inositol. 1D-chiro-Inositol + NAD+ <=> 1-Keto-D-chiro-inositol + NADH + H+ (R09951, EC 1.1.1.369). Catalysed by myo-inositol 2-dehydrogenase / D-chiro-inositol 1-dehydrogenase: mocA.

[Compounds on the reference map, across all species]
Acetyl-CoA; D-Glucose 6-phosphate; Glycerone phosphate; D-Glyceraldehyde 3-phosphate; myo-Inositol; D-Glucuronate; 3-Oxopropanoate; D-Tagaturonate; 1,2-Diacyl-sn-glycerol; 2,4,6/3,5-Pentahydroxycyclohexanone; Inositol 1-phosphate; 1-Phosphatidyl-D-myo-inositol; Phytic acid; 1D-myo-Inositol 1,4-bisphosphate; 1D-myo-Inositol 1,3,4-trisphosphate; D-myo-Inositol 1,4,5-trisphosphate; 1D-myo-Inositol 1,3,4,5-tetrakisphosphate; 1-Phosphatidyl-1D-myo-inositol 4-phosphate; 1D-myo-Inositol 1,3,4,5,6-pentakisphosphate; myo-Inositol 4-phosphate; D-Bornesitol; L-Bornesitol; 1D-myo-Inositol 3-phosphate; D-myo-Inositol 1,3-bisphosphate; D-myo-Inositol 3,4-bisphosphate; 3D-3,5/4-Trihydroxycyclohexane-1,2-dione; 1D-myo-Inositol 1,3,4,6-tetrakisphosphate; 1D-myo-Inositol 3,4,5,6-tetrakisphosphate; 1-Phosphatidyl-1D-myo-inositol 3-phosphate; D-myo-Inositol 1,2,4,5,6-pentakisphosphate; Inositol 1,2,3,5,6-pentakisphosphate; 1-Phosphatidyl-D-myo-inositol 4,5-bisphosphate; Phosphatidylinositol-3,4,5-trisphosphate; scyllo-Inositol; 2-Deoxy-5-keto-D-gluconic acid; 2-Deoxy-5-keto-D-gluconic acid 6-phosphate; 1-Diphosinositol pentakisphosphate; 5-PP-InsP5; 1-Phosphatidyl-1D-myo-inositol 3,4-bisphosphate; 1D-myo-Inositol 1,4,5,6-tetrakisphosphate; 1-Phosphatidyl-1D-myo-inositol 3,5-bisphosphate; 1-Phosphatidyl-1D-myo-inositol 5-phosphate; 5-Deoxy-D-glucuronate; CDP-1L-myo-inositol; Bis(1L-myo-inositol)-3,1'-phosphate 1-phosphate; 1D-chiro-Inositol; 1-Keto-D-chiro-inositol; 1D-myo-Inositol 1,5-bis(diphosphate) 2,3,4,6-tetrakisphosphate; 3-Dehydro-scyllo-inosose; 5-Dehydro-L-gluconate

[Related pathways]
* Glycolysis / Gluconeogenesis; Citrate cycle (TCA cycle); Pentose and glucuronate interconversions; Glycerophospholipid metabolism
